Pathway: Arginine and proline metabolism - Mycoplasmopsis columbina
KEGG pathway mcom00330
Organism: Mycoplasmopsis columbina (Prokaryotes > Bacteria > Mycoplasmatota > Mycoplasmopsis)
The steps and any description are KEGG's general ones. This genome's genes are matched to them by orthology.
Only part of this genome's gene assignments is listed here.
Class: Metabolism > Amino acid metabolism

Reactions
* N4-Acetylaminobutanal => 4-Acetamidobutanoate. N4-Acetylaminobutanal + NAD+ + H2O <=> 4-Acetamidobutanoate + NADH + H+ (R05050, EC 1.2.1.3). Catalysed by aldehyde dehydrogenase (NAD+): calB (NCTC10178_00349).
* 4-Aminobutyraldehyde => 4-Aminobutanoate. 4-Aminobutyraldehyde + NADP+ + H2O <=> 4-Aminobutanoate + NADPH + H+ (R01986, EC 1.2.1.3). Catalysed by aldehyde dehydrogenase (NAD+): calB.
* 4-Aminobutyraldehyde => 4-Aminobutanoate. 4-Aminobutyraldehyde + NAD+ + H2O <=> 4-Aminobutanoate + NADH + H+ (R02549, EC 1.2.1.3). Catalysed by aldehyde dehydrogenase (NAD+): calB.
* Peptide => L-Proline. Peptide + H2O <=> L-Proline + Peptide (R00135, EC 3.4.11.5). Catalysed by proline iminopeptidase: pip (NCTC10178_00438).
